Polypeptide chain elongation in Nocardioides perillae

Class: Protein biosynthesis. Proteins placed by automatic annotation (unreviewed entries).

Other members. Genes: efp (BJ989_002376, A0A7Y9RWR8)
